Organism: Rattus norvegicus

Ligands in cell-cell communication lists:
Lcn2 (Neutrophil gelatinase-associated lipocalin): listed by ConnectomeDB2025; inferred from the human pair; PMID 26635366

Receptor: Slc22a17
Protein name: Solute carrier family 22 member 17